Organism: Miscanthus sinensis
Source: MapMan bin assignment (PLAZA 5.0)

Genes assigned to this bin (4):
Misin03G214400, Misin04G234400, Misin07G241400, Misin13G174500

MapMan bin: Protein biosynthesis > organelle machinery > mitochondrial ribosome > small ribosomal subunit proteome > component mtRPS16
Identifier: 17.7.1.2.14
Parent bin: Protein biosynthesis > organelle machinery > mitochondrial ribosome > small ribosomal subunit proteome
